Organism: Pandoraea morbifera. Proteins placed by automatic annotation (unreviewed entries).

Sub-pathway: L-glutamate from L-proline
Step 2 of 2: L-glutamate gamma-semialdehyde dehydrogenase (EC 1.2.1.88). Genes: PMO31116_00754 (A0A5E4SF86)
  L-glutamate 5-semialdehyde + NAD(+) + H2O = L-glutamate + NADH + 2 H(+) [RHEA:30235]
Step 2 of 2: L-glutamate gamma-semialdehyde dehydrogenase (EC 1.2.1.88); proline dehydrogenase (EC 1.5.5.2). Genes: putA (PMO31116_03621, A0A5E4X4J0)
  L-glutamate 5-semialdehyde + NAD(+) + H2O = L-glutamate + NADH + 2 H(+) [RHEA:30235]
  L-proline + a quinone = (S)-1-pyrroline-5-carboxylate + a quinol + H(+) [RHEA:23784]

Pathway: L-proline degradation into L-glutamate (amino-acid degradation) in Pandoraea morbifera.
